Organism: Trifolium pratense
Source: MapMan bin assignment (PLAZA 5.0)

Genes assigned to this bin (4):
TPR.G4303, TPR.G27675, TPR.G22028, TPR.G32064

MapMan bin: Vesicle trafficking > Golgi-ER retrograde trafficking > Coat protein I (COPI) coatomer machinery > coat protein complex > cargo adaptor F-subcomplex > subunit zeta
Identifier: 22.2.1.1.4.4
Parent bin: Vesicle trafficking > Golgi-ER retrograde trafficking > Coat protein I (COPI) coatomer machinery > coat protein complex > cargo adaptor F-subcomplex
